Organism: Fragaria vesca
Source: MapMan bin assignment (PLAZA 5.0)

Genes assigned to this bin (1):
- FvH4_3g34860

MapMan bin: Coenzyme metabolism > FMN/FAD biosynthesis > monofunctional GTP cyclohydrolase II (RibA)
Identifier: 7.10.2
Parent bin: Coenzyme metabolism > FMN/FAD biosynthesis
